Protein lipoylation via exogenous pathway in Brevibacillus fluminis

Class: Protein modification. Proteins placed by automatic annotation (unreviewed entries).

Sub-pathway: protein N(6)-(lipoyl)lysine from lipoate
Step 1 of 2: lipoate--protein ligase (EC 6.3.1.20). Genes: EDM56_07330 (A0A3M8DS52)
  L-lysyl-[lipoyl-carrier protein] + (R)-lipoate + ATP = N(6)-[(R)-lipoyl]-L-lysyl-[lipoyl-carrier protein] + AMP + diphosphate + H(+) [RHEA:49288]
